Folate Metabolism in Segniliparus rotundus DSM 44985
Subsystem of EMBL GEMs Segniliparus rotundus DSM 44985, a genome-scale metabolic model of Segniliparus rotundus DSM 44985. It holds 14 reactions and 9 genes.
The model file names no subsystems; reactions are grouped by the subsystem or pathway that their identifiers have in BiGG, VMH, KEGG or MetaCyc, so a group may be only a fragment of its pathway.

1. Folate reductase (FOLR2), EC 1.5.1.3
   NADPH + Folate → 7,8-Dihydrofolate + NADP+  (cytosol)
   Genes: WP_013138900.1

2. Glycolaldehyde dehydrogenase (GCALDD), EC 1.2.1.21
   Glycolaldehyde + H2O + NAD+ → Glycolate + 2 H+ + NADH  (cytosol)
   Genes: WP_013139366.1

3. Glycine Cleavage System (GLYCL), EC 2.1.2.10
   Glycine + NAD+ + 5,6,7,8-Tetrahydrofolate → CO2 + 5,10-Methylenetetrahydrofolate + NADH + Ammonium  (cytosol)
   Genes: WP_041407962.1

4. Methylenetetrahydrofolate dehydrogenase (NADP) (MTHFD), EC 1.5.1.5
   5,10-Methylenetetrahydrofolate + NADP+ ⇌ 5,10-Methenyltetrahydrofolate + NADPH  (cytosol)
   Genes: WP_013138803.1

5. Methenyltetrahydrofolate cyclohydrolase (MTHFC), EC 3.5.4.9
   H2O + 5,10-Methenyltetrahydrofolate ⇌ 10-Formyltetrahydrofolate + H+  (cytosol)
   Genes: WP_013138803.1

6. Tetrahydrofolate aminomethyltransferase (THFAT), EC 2.1.2.10
   H2O + 5,10-Methenyltetrahydrofolate → 5-Formyltetrahydrofolate + H+  (cytosol)

7. Aminomethyltransferase (FOMETRi), EC 2.1.2.10
   5-Formyltetrahydrofolate + H+ → H2O + 5,10-Methenyltetrahydrofolate  (cytosol)
   Genes: WP_013139002.1

8. 5 formethyltetrahydrofolate cyclo ligase (FTHFCL), EC 6.3.3.2
   5-Formyltetrahydrofolate + ATP → ADP + 5,10-Methenyltetrahydrofolate + Phosphate  (cytosol)
   Genes: WP_013137449.1

9. Methylenetetrahydrofolate dehydrogenase  NAD (MTHFD2i), EC 1.5.1.15
   5,10-Methylenetetrahydrofolate + NAD+ → 5,10-Methenyltetrahydrofolate + NADH  (cytosol)
   Genes: WP_013138803.1

10. 5,10-methylenetetrahydrofolate reductase (NADH) (MTHFR2), EC 1.5.1.20
   2 H+ + 5,10-Methylenetetrahydrofolate + NADH → 5-Methyltetrahydrofolate + NAD+  (cytosol)
   Genes: WP_049773403.1

11. 5,10-methylenetetrahydrofolate reductase (NADH) (MTHFR2_1), EC 1.5.1.20
   H+ + 5,10-Methylenetetrahydrofolate + NADH → 5-Methyltetrahydrofolate + NAD+  (cytosol)
   Genes: WP_049773403.1

12. 5 10 methylenetetrahydrofolatereductase  NADPH (MTHFR3), EC 1.5.1.20
   2 H+ + 5,10-Methylenetetrahydrofolate + NADPH → 5-Methyltetrahydrofolate + NADP+  (cytosol)
   Genes: WP_049773403.1

13. 2-amino-4-hydroxy-6-hydroxymethyldihydropteridine diphosphokinase (HPPK)
   ATP + 2 Amino 4 hydroxy 6 hydroxymethyl 7 8 dihydropteridine → AMP + H+ + 2 Amino 4 hydroxy 6 hydroxymethyl 7 8 dihydropteridine diphosphate  (cytosol)
   Genes: WP_013137367.1

14. Dihydropteroate synthase (FOLD3), EC 2.5.1.15
   4-Aminobenzoate + 2 Amino 4 hydroxy 6 hydroxymethyl 7 8 dihydropteridine diphosphate → Dihydropteroate + Diphosphate  (cytosol)
   Genes: WP_083777901.1